# Neurotrophin signaling pathway - Cebus imitator (Panamanian white-faced capuchin)
KEGG pathway cimi04722
Organism: Cebus imitator (Panamanian white-faced capuchin) (Eukaryotes > Animals > Mammals > Primates)
Projected from a reference pathway through KEGG orthologs, so not all of it need apply to this organism.
Class: Organismal Systems > Nervous system

## Interactions and regulation (reference wiring, genes placed by orthology)
* NGF activates NTRK1 and NGFR by binding.
* NTRK1 activates KIDINS220, SH2B2, SH2B1/SH2B3, SHC1 group (SHC1, SHC2, SHC3, SHC4) and IRS1 by phosphorylation.
* NTRK1 activates 108289748 [FRS2] and PLCG1/PLCG2.
* NTRK1 binds GRB2, ABL1 and MATK.
* 108289748 [FRS2] binds CRKL/CRK.
* CRKL/CRK binds RAPGEF1.
* RAPGEF1 activates RAP1A/RAP1B.
* RAP1A/RAP1B activates BRAF.
* BRAF activates MAP2K2/108282680 [MAP2K1].
* MAP2K2/108282680 [MAP2K1] activates MAPK1/MAPK3 by phosphorylation.
* MAPK1/MAPK3 activates RPS6KA2 group (RPS6KA2, RPS6KA6, RPS6KA1, RPS6KA3) and RPS6KA5 by phosphorylation.
* MAPK1/MAPK3 inhibits HRAS group (HRAS, KRAS, NRAS, 108289201 [NRAS]) by phosphorylation.
* HRAS group activates RAF1/BRAF and PIK3R2 group (PIK3R2, PIK3R1, PIK3R3, PIK3CD, PIK3CA, PIK3CB).
* HRAS group indirectly activates MAP3K3.
* HRAS group indirectly activates MAPK11 group (MAPK11, MAPK12, MAPK13, MAPK14) by phosphorylation.
* MAP3K3 activates MAP2K5 by phosphorylation.
* MAP2K5 activates MAPK7 by phosphorylation.
* MAPK7 activates RPS6KA2 group by phosphorylation.
* RPS6KA2 group activates ATF4/108293817 [ATF4] by phosphorylation.
* RPS6KA2 group inhibits HRAS group by phosphorylation.
* ATF4/108293817 [ATF4] induces expression of BCL2.
* RAF1/BRAF activates MAP2K2/108282680 [MAP2K1] by phosphorylation.
* MAPK11 group activates MAPKAPK2 by phosphorylation.
* MAPKAPK2 activates ATF4/108293817 [ATF4].
* PIK3R2 group activates AKT2/AKT1/AKT3 and PDPK1 via Phosphatidylinositol-3,4,5-trisphosphate.
* PDPK1 activates AKT2/AKT1/AKT3.
* AKT2/AKT1/AKT3 indirectly phosphorylates NFKBIB/NFKBIA/NFKBIE.
* AKT2/AKT1/AKT3 inhibits FOXO3, BAD and GSK3B by phosphorylation.
* FOXO3 induces expression of FASLG/108305379 [TNFSF6].
* NFKBIB/NFKBIA/NFKBIE dissociates from NFKB1/RELA.
* RPS6KA5 activates ATF4/108293817 [ATF4] by phosphorylation.
* KIDINS220 binds CRKL/CRK.
* SH2B1/SH2B3 binds GRB2.
* GRB2 binds SOS2/SOS1 and PTPN11.
* PTPN11 binds PIK3R2 group.
* SOS2/SOS1 activates HRAS group.
* SH2B2 binds GRB2.
* IRS1 activates PIK3R2 group.
* SHC1 group binds GAB1 and GRB2.
* GAB1 binds PIK3R2 group.
* PLCG1/PLCG2 activates PRKCD via Diacylglycerol.
* PLCG1/PLCG2 activates CALM3 group (CALM3, CALM2, CALML5, CALML3, CALML4, CALML6) via Calcium cation.
* CALM3 group activates CAMK2D group (CAMK2D, CAMK2B, CAMK2A, CAMK4, 108313439 [CAMK2], 108318509 [CAMK2]).
* CAMK2D group indirectly activates ATF4/108293817 [ATF4].
* PRKCD activates MAP2K2/108282680 [MAP2K1].
* NGFR binds ARHGDIG/ARHGDIA/ARHGDIB, PRDM4, MAGED1, TRAF6, ZNF274, RIPK2, IRAK1 group (IRAK1, IRAK2, IRAK3, IRAK4) and SORT1.
* NGFR inhibits 108296753 [RHOA].
* NGFR activates 108296617 [CDC42]/108317207 [CDC42] and RAC1/108303482 [RAC1].
* NGFR inhibits PIK3R2 group via N-Acylsphingosine.
* ARHGDIG/ARHGDIA/ARHGDIB activates 108296753 [RHOA].
* TRAF6 ubiquitinates ZNF274.
* TRAF6 activates MAPK8/MAPK9/MAPK10.
* MAPK8/MAPK9/MAPK10 activates JUN and TP53.
* TP53 activates BAX/108287107 [BAX].
* RAC1/108303482 [RAC1] activates MAP3K1 and MAP3K5.
* MAP3K5 activates MAP2K7.
* MAP2K7 activates MAPK8/MAPK9/MAPK10.
* MAP3K1 activates MAP2K7.
* 108296617 [CDC42]/108317207 [CDC42] activates MAP3K1 and MAP3K5.
* BDNF activates NTRK2 and NGFR by binding.
* NTRK2 activates SH2B2, SH2B1/SH2B3, SHC1 group and IRS1 by phosphorylation.
* NTRK2 binds GRB2, ABL1 and MATK.
* NTRK2 activates PLCG1/PLCG2.
* NTF4 activates NTRK2 and NGFR by binding.
* NTF3 activates NTRK1, NTRK2, NTRK3 and NGFR by binding.
* NTRK3 activates SH2B2, SH2B1/SH2B3, SHC1 group and IRS1 by phosphorylation.
* NTRK3 binds GRB2, ABL1 and MATK.
* NTRK3 activates PLCG1/PLCG2.
* TP73 inhibits TP53.
* The complex of IRAK1 group + TRAF6 indirectly activates IKBKB.
* IKBKB phosphorylates NFKBIB/NFKBIA/NFKBIE.

## Genes
* PIK3CD (108286022): phosphatidylinositol 4,5-bisphosphate 3-kinase catalytic subunit delta isoform isoform X1 [K00922; EC 2.7.1.153]
* PIK3CA (108287732): phosphatidylinositol 4,5-bisphosphate 3-kinase catalytic subunit alpha isoform [K00922; EC 2.7.1.153]
* PIK3CB (108300786): phosphatidylinositol 4,5-bisphosphate 3-kinase catalytic subunit beta isoform isoform X1 [K00922; EC 2.7.1.153]
* PLCG1 (108291487): 1-phosphatidylinositol 4,5-bisphosphate phosphodiesterase gamma-1 [K01116; EC 3.1.4.11]
* BAD (108310302): bcl2-associated agonist of cell death isoform X1 [K02158]
* BAX (108283911): apoptosis regulator BAX [K02159]
* 108287107: apoptosis regulator BAX [K02159]
* BCL2 (108304605): apoptosis regulator Bcl-2 isoform X2 [K02161]
* CALM3 (108283821): calmodulin-3 [K02183]
* CALM2 (108292098): calmodulin-2 isoform X1 [K02183]
* CALML5 (108292329): calmodulin-like protein 5 [K02183]
* CALML3 (108292331): calmodulin-like protein 3 [K02183]
* CALML4 (108292617): LOW QUALITY PROTEIN: calmodulin-like protein 4 [K02183]
* CALML6 (108314009): calmodulin-like protein 6 [K02183]
* NFKB1 (108289254): nuclear factor NF-kappa-B p105 subunit isoform X1 [K02580]
* NFKBIB (108287871): NF-kappa-B inhibitor beta isoform X4 [K02581]
* NGF (108301149): beta-nerve growth factor [K02582]
* NGFR (108312274): tumor necrosis factor receptor superfamily member 16 [K02583]
* PIK3R2 (108284538): phosphatidylinositol 3-kinase regulatory subunit beta [K02649]
* PIK3R1 (108295514): phosphatidylinositol 3-kinase regulatory subunit alpha isoform X1 [K02649]
* PIK3R3 (108312772): phosphatidylinositol 3-kinase regulatory subunit gamma isoform X1 [K02649]
* HRAS (108288791): GTPase HRas isoform X1 [K02833]
* GSK3B (108292532): glycogen synthase kinase-3 beta isoform X1 [K03083; EC 2.7.11.26]
* SOS2 (108287976): son of sevenless homolog 2 isoform X1 [K03099]
* SOS1 (108293763): son of sevenless homolog 1 [K03099]
* TRAF6 (108305750): TNF receptor-associated factor 6 isoform X1 [K03175; EC 2.3.2.27]
* NTRK1 (108290257): high affinity nerve growth factor receptor [K03176; EC 2.7.10.1]
* RAP1A (108301226): ras-related protein Rap-1A [K04353]
* BDNF (108311306): brain-derived neurotrophic factor isoform X1 [K04355]
* NTF3 (108316354): neurotrophin-3 isoform X1 [K04356]
* NTRK2 (108289188): BDNF/NT-3 growth factors receptor isoform X1 [K04360; EC 2.7.10.1]
* GRB2 (108309416): growth factor receptor-bound protein 2 [K04364]
* BRAF (108283419): serine/threonine-protein kinase B-raf isoform X1 [K04365; EC 2.7.11.1]
* RAF1 (108284634): RAF proto-oncogene serine/threonine-protein kinase isoform X1 [K04366; EC 2.7.11.1]
* 108282680: dual specificity mitogen-activated protein kinase kinase 1-like [K04368; EC 2.7.12.2]
* MAP2K2 (108288453): dual specificity mitogen-activated protein kinase kinase 2 [K04369; EC 2.7.12.2]
* MAPK1 (108296197): mitogen-activated protein kinase 1 [K04371; EC 2.7.11.24]
* MAPK3 (108296669): mitogen-activated protein kinase 3 [K04371; EC 2.7.11.24]
* RPS6KA2 (108289031): ribosomal protein S6 kinase alpha-2 isoform X2 [K04373; EC 2.7.11.1]
* RPS6KA6 (108294657): LOW QUALITY PROTEIN: ribosomal protein S6 kinase alpha-6 [K04373; EC 2.7.11.1]
* RPS6KA1 (108308798): ribosomal protein S6 kinase alpha-1 [K04373; EC 2.7.11.1]
* RPS6KA3 (108312659): ribosomal protein S6 kinase alpha-3 [K04373; EC 2.7.11.1]
* 108293817: cyclic AMP-dependent transcription factor ATF-4 [K04374]
* ATF4 (108315292): cyclic AMP-dependent transcription factor ATF-4 [K04374]
* 108305379: tumor necrosis factor ligand superfamily member 6-like [K04389]
* FASLG (108305380): tumor necrosis factor ligand superfamily member 6 [K04389]
* 108303482: ras-related C3 botulinum toxin substrate 1-like [K04392]
* RAC1 (108307873): ras-related C3 botulinum toxin substrate 1 [K04392]
* 108296617: cell division control protein 42 homolog [K04393]
* 108317207: cell division control protein 42 homolog [K04393]
* MAP3K1 (108317984): mitogen-activated protein kinase kinase kinase 1 [K04416; EC 2.7.11.25]
* MAP3K3 (108318261): mitogen-activated protein kinase kinase kinase 3 isoform X1 [K04421; EC 2.7.11.25]
* MAP3K5 (108305646): mitogen-activated protein kinase kinase kinase 5 [K04426; EC 2.7.11.25]
* MAP2K7 (108283651): dual specificity mitogen-activated protein kinase kinase 7 isoform X1 [K04431; EC 2.7.12.2]
* CRKL (108296215): crk-like protein [K04438]
* CRK (108313339): adapter molecule crk isoform X1 [K04438]
* MAPK8 (108286678): mitogen-activated protein kinase 8 isoform X1 [K04440; EC 2.7.11.24]
* MAPK9 (108295228): mitogen-activated protein kinase 9 isoform X2 [K04440; EC 2.7.11.24]
* MAPK10 (108315696): mitogen-activated protein kinase 10 isoform X1 [K04440; EC 2.7.11.24]
* MAPK11 (108286818): mitogen-activated protein kinase 11 isoform X1 [K04441; EC 2.7.11.24]
* MAPK12 (108286819): mitogen-activated protein kinase 12 isoform X1 [K04441; EC 2.7.11.24]
* MAPK13 (108300002): mitogen-activated protein kinase 13 [K04441; EC 2.7.11.24]
* MAPK14 (108300003): mitogen-activated protein kinase 14 isoform X1 [K04441; EC 2.7.11.24]
* MAPKAPK2 (108302080): MAP kinase-activated protein kinase 2 [K04443; EC 2.7.11.1]
* RPS6KA5 (108316813): ribosomal protein S6 kinase alpha-5 isoform X1 [K04445; EC 2.7.11.1]
* JUN (108314896): transcription factor AP-1 [K04448]
* TP53 (108306559): cellular tumor antigen p53 isoform X1 [K04451]
* AKT2 (108285792): RAC-beta serine/threonine-protein kinase isoform X1 [K04456; EC 2.7.11.1]
* AKT1 (108287186): RAC-alpha serine/threonine-protein kinase [K04456; EC 2.7.11.1]
* AKT3 (108306856): RAC-gamma serine/threonine-protein kinase isoform X1 [K04456; EC 2.7.11.1]
* MAP2K5 (108296469): dual specificity mitogen-activated protein kinase kinase 5 isoform X1 [K04463; EC 2.7.12.2]
* MAPK7 (108293479): mitogen-activated protein kinase 7 isoform X1 [K04464; EC 2.7.11.24]
* PSEN1 (108304377): presenilin-1 [K04505; EC 3.4.23.-]
* 108296753: transforming protein RhoA [K04513]
* CAMK2D (108290441): calcium/calmodulin-dependent protein kinase type II subunit delta isoform X1 [K04515; EC 2.7.11.17]
* CAMK2B (108293811): calcium/calmodulin-dependent protein kinase type II subunit beta isoform X1 [K04515; EC 2.7.11.17]
* CAMK2A (108306397): calcium/calmodulin-dependent protein kinase type II subunit alpha isoform X1 [K04515; EC 2.7.11.17]
* 108313439: calcium/calmodulin-dependent protein kinase type II subunit delta-like [K04515; EC 2.7.11.17]
* 108318509: calcium/calmodulin-dependent protein kinase type II subunit gamma isoform X1 [K04515; EC 2.7.11.17]
* PSEN2 (108302749): presenilin-2 isoform X1 [K04522; EC 3.4.23.-]
* IRAK1 (108294753): interleukin-1 receptor-associated kinase 1 isoform X1 [K04730; EC 2.7.11.1]
* IRAK2 (108284660): interleukin-1 receptor-associated kinase-like 2 isoform X1 [K04731; EC 2.7.11.1]
* IRAK3 (108294097): interleukin-1 receptor-associated kinase 3 isoform X1 [K04732; EC 2.7.11.1]
* IRAK4 (108305262): interleukin-1 receptor-associated kinase 4 isoform X1 [K04733; EC 2.7.11.1]
* NFKBIA (108306065): NF-kappa-B inhibitor alpha [K04734]
* RELA (108310400): transcription factor p65 isoform X2 [K04735]
* NTRK3 (108287614): NT-3 growth factor receptor isoform X1 [K05101; EC 2.7.10.1]
* PLCG2 (108313460): 1-phosphatidylinositol 4,5-bisphosphate phosphodiesterase gamma-2 isoform X1 [K05859; EC 3.1.4.11]
* CAMK4 (108303390): calcium/calmodulin-dependent protein kinase type IV [K05869; EC 2.7.11.17]
* NFKBIE (108317156): NF-kappa-B inhibitor epsilon [K05872]
* PRKCD (108304989): protein kinase C delta type [K06068; EC 2.7.11.13]
* PDPK1 (108291018): 3-phosphoinositide-dependent protein kinase 1 isoform X1 [K06276; EC 2.7.11.1]
* RAPGEF1 (108282973): rap guanine nucleotide exchange factor 1 isoform X1 [K06277]
* SHC1 (108292463): SHC-transforming protein 1 isoform X1 [K06279]
* ABL1 (108282994): tyrosine-protein kinase ABL1 isoform X1 [K06619; EC 2.7.10.2]
* 108312755: LOW QUALITY PROTEIN: 14-3-3 protein epsilon-like [K06630]
* YWHAE (108313340): 14-3-3 protein epsilon isoform X1 [K06630]
* SH2B2 (108307945): SH2B adapter protein 2 isoform X1 [K07193]
* IKBKB (108316185): inhibitor of nuclear factor kappa-B kinase subunit beta isoform X1 [K07209; EC 2.7.11.10]
* PTPN11 (108314188): tyrosine-protein phosphatase non-receptor type 11 isoform X1 [K07293; EC 3.1.3.48]
* KRAS (108300272): GTPase KRas isoform X2 [K07827]
* 108289201: GTPase NRas-like [K07828]
* NRAS (108301162): GTPase NRas isoform X2 [K07828]
* RAP1B (108300232): ras-related protein Rap-1b [K07836]
* RIPK2 (108310867): receptor-interacting serine/threonine-protein kinase 2 isoform X1 [K08846; EC 2.7.11.1]
* MATK (108288461): megakaryocyte-associated tyrosine-protein kinase isoform X1 [K08888; EC 2.7.10.2]
* FOXO3 (108314715): forkhead box protein O3 [K09408]
* GAB1 (108308590): GRB2-associated-binding protein 1 isoform X2 [K09593]
* TP73 (108313984): tumor protein p73 isoform X1 [K10148]
* SORT1 (108283105): sortilin [K12388]
* NTF4 (108283919): neurotrophin-4 [K12457]
* ZNF274 (108289957): zinc finger protein 274 [K12458]
* SH2B1 (108302207): SH2B adaptor protein 1/3 [K12459]
* SH2B3 (108313873): SH2B adaptor protein 1/3 [K12459]
* KIDINS220 (108301765): ankyrin repeat-rich membrane spanning protein [K12460]
* 108289748: fibroblast growth factor receptor substrate 2-like [K12461]
* ARHGDIG (108290848): rho GDP-dissociation inhibitor 3 [K12462]
* ARHGDIA (108301661): rho GDP-dissociation inhibitor 1 isoform X1 [K12462]
* ARHGDIB (108304378): rho GDP-dissociation inhibitor 2 [K12462]
* PRDM4 (108312895): PR domain zinc finger protein 4 [K12463; EC 2.1.1.-]
* MAGED1 (108297751): melanoma-associated antigen D1 [K12464]
* IRS1 (108304802): insulin receptor substrate 1 [K16172]
* SHC2 (108297501): SHC-transforming protein 2 [K17447]
* SHC3 (108304324): SHC-transforming protein 3 isoform X1 [K17448]
* SHC4 (108315604): SHC-transforming protein 4 [K17449]
